Heme O biosynthesis in Runella aurantiaca

Class: Porphyrin-containing compound metabolism. Proteins placed by automatic annotation (unreviewed entries).

Sub-pathway: heme O from protoheme
Step 1 of 1: heme o synthase (EC 2.5.1.141). Genes: cyoE (DVG78_20920, A0A369I724)
  heme b + (2E,6E)-farnesyl diphosphate + H2O = Fe(II)-heme o + diphosphate [RHEA:28070]
